5-methoxycarbonylmethyl-2-thiouridine-tRNA biosynthesis in Aspergillus tanneri

Class: tRNA modification. Proteins placed by automatic annotation (unreviewed entries).

Member: molybdopterin synthase sulfurtransferase (EC 2.8.1.11); molybdopterin-synthase adenylyltransferase (EC 2.7.7.80). Genes: uba4 (EYZ11_009288, A0A4S3J8A0)
  [molybdopterin-synthase sulfur-carrier protein]-C-terminal Gly-Gly-AMP + S-sulfanyl-L-cysteinyl-[cysteine desulfurase] + AH2 = [molybdopterin-synthase sulfur-carrier protein]-C-terminal-Gly-aminoethanethioate + L-cysteinyl-[cysteine desulfurase] + A + AMP + 2 H(+) [RHEA:48612]
  [molybdopterin-synthase sulfur-carrier protein]-C-terminal Gly-Gly + ATP + H(+) = [molybdopterin-synthase sulfur-carrier protein]-C-terminal Gly-Gly-AMP + diphosphate [RHEA:43616]
Member: tRNA carboxymethyluridine synthase (EC 2.3.1.311). Genes: EYZ11_004996 (A0A4V3UPK9)
  uridine(34) in tRNA + acetyl-CoA + S-adenosyl-L-methionine + H2O = 5-(carboxymethyl)uridine(34) in tRNA + 5'-deoxyadenosine + L-methionine + CoA + 2 H(+) [RHEA:61020]
Other members. Genes: NCS6 (EYZ11_012886, A0A4S3J181), EYZ11_010323 (A0A4S3J5M7), EYZ11_009533 (A0A4S3J7N7), EYZ11_005085 (A0A4S3JJ10), NCS2 (EYZ11_002377, A0A4S3JQX2), EYZ11_000690 (A0A4S3JWL0), EYZ11_002350 (A0A4V3UQA2)
